GMP biosynthesis in Nesterenkonia aurantiaca

Class: Purine metabolism. Proteins placed by automatic annotation (unreviewed entries).

Sub-pathway: GMP from XMP (L-Gln route)
Step 1 of 1: GMP synthase (glutamine-hydrolyzing) (EC 6.3.5.2). Genes: guaA (EV640_103191, A0A4R7G557)
  XMP + L-glutamine + ATP + H2O = GMP + L-glutamate + AMP + diphosphate + 2 H(+) [RHEA:11680]
